Mismatch repair - Aphanizomenon flos-aquae
KEGG pathway aflo03430
Organism: Aphanizomenon flos-aquae (Prokaryotes > Bacteria > Cyanobacteriota > Aphanizomenon)
Derived from the reference map by orthology, which does not show that the pathway is active here.
Only part of this genome's gene assignments is listed here.
Class: Genetic Information Processing > Replication and repair

DNA mismatch repair (MMR) is a highly conserved biological pathway that plays a key role in maintaining genomic stability. MMR corrects DNA mismatches generated during DNA replication, thereby preventing mutations from becoming permanent in dividing cells. MMR also suppresses homologous recombination and was recently shown to play a role in DNA damage signaling. Defects in MMR are associated with genome-wide instability, predisposition to certain types of cancer including HNPCC, resistance to certain chemotherapeutic agents, and abnormalities in meiosis and sterility in mammalian systems. The Escherichia coli MMR pathway has been extensively studied and is well characterized. In E. coli, the mismatch-activated MutS-MutL-ATP complex licenses MutH to incise the nearest unmethylated GATC sequence. UvrD and an exonuclease generate a gap. This gap is filled by pol III and DNA ligase. The GATC sites are then methylated by Dam. Several human MMR proteins have been identified based on their homology to E. coli MMR proteins. These include human homologs of MutS and MutL. Although E. coli MutS and MutL proteins are homodimers, human MutS and MutL homologs are heterodimers. The role of hemimethylated dGATC sites as a signal for strand discrimination is not conserved from E. coli to human. Human MMR is presumed to be nick-directed in vivo, and is thought to discriminate daughter and template strands using a strand-specific nick.

Genes:
- ligA (HEQ12_02180): NAD-dependent DNA ligase LigA [K01972; EC 6.5.1.2]
- HEQ12_00715: trans-splicing intein-formed DNA polymerase III subunit alpha C-terminal partner DnaE-C [K02337; EC 2.7.7.7]
- HEQ12_19645: DNA polymerase III subunit alpha [K02337; EC 2.7.7.7]
- HEQ12_00495: DNA polymerase III subunit beta [K02338; EC 2.7.7.7]
- holA (HEQ12_10965): DNA polymerase III subunit delta [K02340; EC 2.7.7.7]
- HEQ12_14250: DNA polymerase III subunit delta' [K02341; EC 2.7.7.7]
- HEQ12_01570: DNA polymerase III subunit gamma/tau [K02343; EC 2.7.7.7]
- mutS (HEQ12_00680): DNA mismatch repair protein MutS [K03555]
- mutL (HEQ12_13935): DNA mismatch repair protein MutL [K03572]
- HEQ12_06400: ATP-dependent helicase [K03657; EC 5.6.2.4]
- pcrA (HEQ12_13805): DNA helicase PcrA [K03657; EC 5.6.2.4]
- HEQ12_01590: DNA adenine methylase [K06223; EC 2.1.1.72]
- HEQ12_07465: DNA adenine methylase [K06223; EC 2.1.1.72]
- HEQ12_12430: endonuclease MutS2 [K07456]
- recJ (HEQ12_11850): single-stranded-DNA-specific exonuclease [K07462; EC 3.1.-.-]
- recJ (HEQ12_19125): single-stranded-DNA-specific exonuclease [K07462; EC 3.1.-.-]
